One subsystem of EMBL GEMs Pseudothermotoga thermarum DSM 5069, a genome-scale metabolic model of Pseudothermotoga thermarum DSM 5069: 8 reactions and 5 genes.
The model file names no subsystems; reactions are grouped by the subsystem or pathway that their identifiers have in BiGG, VMH, KEGG or MetaCyc, so a group may be only a fragment of its pathway.

1. Fatty acid biosynthesis (n-C10:0)
   Acetoacetyl-ACP + 11 H+ + 3 Malonyl-[acyl-carrier protein] + 8 NADPH => 3 Acyl carrier protein + 3 CO2 + Decanoyl-ACP (n-C10:0ACP) + 4 H2O + 8 NADP+  (cytosol)
   Genes: WP_013932122.1 and WP_013932123.1 and WP_013932124.1 and WP_013932125.1 and WP_013932538.1

2. Fatty acid biosynthesis (n-C12:0)
   Decanoyl-ACP (n-C10:0ACP) + 3 H+ + Malonyl-[acyl-carrier protein] + 2 NADPH => Acyl carrier protein + CO2 + Dodecanoyl-ACP (n-C12:0ACP) + H2O + 2 NADP+  (cytosol)
   Genes: WP_013932122.1 and WP_013932123.1 and WP_013932124.1 and WP_013932125.1 and WP_013932538.1

3. Fatty acid biosynthesis (n-C14:0)
   Dodecanoyl-ACP (n-C12:0ACP) + 3 H+ + Malonyl-[acyl-carrier protein] + 2 NADPH => Acyl carrier protein + CO2 + H2O + Myristoyl-ACP (n-C14:0ACP) + 2 NADP+  (cytosol)
   Genes: WP_013932122.1 and WP_013932123.1 and WP_013932124.1 and WP_013932125.1 and WP_013932538.1

4. Fatty acid biosynthesis (n-C16:0)
   3 H+ + Malonyl-[acyl-carrier protein] + Myristoyl-ACP (n-C14:0ACP) + 2 NADPH => Acyl carrier protein + CO2 + H2O + 2 NADP+ + Palmitoyl-ACP (n-C16:0ACP)  (cytosol)
   Genes: WP_013932122.1 and WP_013932123.1 and WP_013932124.1 and WP_013932125.1 and WP_013932538.1

5. Fatty acid biosynthesis (n-C18:0)
   3 H+ + Malonyl-[acyl-carrier protein] + 2 NADPH + Palmitoyl-ACP (n-C16:0ACP) => Acyl carrier protein + CO2 + H2O + 2 NADP+ + Octadecanoyl-ACP (n-C18:0ACP)  (cytosol)
   Genes: WP_013932122.1 and WP_013932123.1 and WP_013932124.1 and WP_013932125.1 and WP_013932538.1

6. Fatty acid biosynthesis (n-C18:1)
   2 H+ + Malonyl-[acyl-carrier protein] + NADPH + Palmitoyl-ACP (n-C16:0ACP) => Acyl carrier protein + CO2 + H2O + NADP+ + Cis-octadec-11-enoyl-[acyl-carrier protein] (n-C18:1)  (cytosol)
   Genes: WP_013932122.1 and WP_013932123.1 and WP_013932124.1 and WP_013932125.1 and WP_013932538.1

7. Fatty acid biosynthesis (n-C16:1)
   2 H+ + Malonyl-[acyl-carrier protein] + Myristoyl-ACP (n-C14:0ACP) + NADPH => Acyl carrier protein + CO2 + H2O + Cis-hexadec-9-enoyl-[acyl-carrier protein] (n-C16:1) + NADP+  (cytosol)
   Genes: WP_013932122.1 and WP_013932123.1 and WP_013932124.1 and WP_013932125.1 and WP_013932538.1

8. Fatty acid biosynthesis (n-C14:1)
   Dodecanoyl-ACP (n-C12:0ACP) + 2 H+ + Malonyl-[acyl-carrier protein] + NADPH => Acyl carrier protein + CO2 + H2O + NADP+ + Cis-tetradec-7-enoyl-[acyl-carrier protein] (n-C14:1)  (cytosol)
   Genes: WP_013932122.1 and WP_013932123.1 and WP_013932124.1 and WP_013932125.1 and WP_013932538.1

Genes: WP_013932122.1, WP_013932123.1, WP_013932124.1, WP_013932125.1, WP_013932538.1

Subsystem: Fatty acid synthesis